L-serine biosynthesis in Adhaeribacter arboris

Class: Amino-acid biosynthesis. Proteins placed by automatic annotation (unreviewed entries).

Sub-pathway: L-serine from 3-phospho-D-glycerate
Step 1 of 3: phosphoglycerate dehydrogenase (EC 1.1.1.95); 2-oxoglutarate reductase (EC 1.1.1.399). Genes: AHMF7605_00380 (A0A2T2Y993)
  (2R)-3-phosphoglycerate + NAD(+) = 3-phosphooxypyruvate + NADH + H(+) [RHEA:12641]
  (R)-2-hydroxyglutarate + NAD(+) = 2-oxoglutarate + NADH + H(+) [RHEA:49612]
Step 2 of 3: phosphoserine transaminase (EC 2.6.1.52). Genes: AHMF7605_07305 (A0A2T2YD29)
  O-phospho-L-serine + 2-oxoglutarate = 3-phosphooxypyruvate + L-glutamate [RHEA:14329]
  4-(phosphooxy)-L-threonine + 2-oxoglutarate = (R)-3-hydroxy-2-oxo-4-phosphooxybutanoate + L-glutamate [RHEA:16573]
